UDP-N-acetyl-alpha-D-glucosamine biosynthesis in Caldibacillus debilis GB1

Class: Nucleotide-sugar biosynthesis. Proteins placed by automatic annotation (unreviewed entries).

Sub-pathway: UDP-N-acetyl-alpha-D-glucosamine from N-acetyl-alpha-D-glucosamine 1-phosphate
Step 1 of 1: UDP-N-acetylglucosamine diphosphorylase (EC 2.7.7.23); glucosamine-1-phosphate N-acetyltransferase (EC 2.3.1.157). Genes: glmU (Cdeb_03084, A0A420VI96)
  N-acetyl-alpha-D-glucosamine 1-phosphate + UTP + H(+) = UDP-N-acetyl-alpha-D-glucosamine + diphosphate [RHEA:13509]
  alpha-D-glucosamine 1-phosphate + acetyl-CoA = N-acetyl-alpha-D-glucosamine 1-phosphate + CoA + H(+) [RHEA:13725]
